One subsystem of EMBL GEMs Pseudoxanthomonas suwonensis J1, a genome-scale metabolic model of Pseudoxanthomonas suwonensis J1: 21 reactions and 14 genes.
The model file names no subsystems; reactions are grouped by the subsystem or pathway that their identifiers have in BiGG, VMH, KEGG or MetaCyc, so a group may be only a fragment of its pathway.

- H2O + (S)-3-Hydroxyisobutyryl-CoA => CoA + H+ + 3-Hydroxy-2-methylpropanoate in the cytosol. 3-hydroxyisobutyryl-CoA hydrolase (EC 3.1.2.4), no gene assigned.
- NAD+ + 3-Hydroxy-2-methylpropanoate => H+ + NADH + (S)-Methylmalonate semialdehyde in the cytosol. 3-hydroxyisobutyrate dehydrogenase (EC 1.1.1.35), no gene assigned.
- O2 + 2 Isobutyryl-CoA => 2 H2O + 2 2-Methylprop-2-enoyl-CoA in the cytosol. Acyl CoA dehydrogenase  isobutyryl CoA (EC 1.3.99.2), encoded by WP_052633383.1.
- (R)-2,3-Dihydroxy-3-methylbutanoate => 3-Methyl-2-oxobutanoate + H2O in the cytosol. Dihydroxy-acid dehydratase (2,3-dihydroxy-3-methylbutanoate) (EC 4.2.1.9), encoded by WP_052631049.1 or WP_052631215.1 or WP_052633472.1.
- 3-Methyl-2-oxobutanoate + Acetyl-CoA + H2O => 3-Carboxy-3-hydroxy-4-methylpentanoate + CoA + H+ in the cytosol. 2-isopropylmalate synthase (EC 2.3.3.13), encoded by WP_052631060.1.
- 2-Isopropylmaleate + H2O <=> 3-Carboxy-3-hydroxy-4-methylpentanoate in the cytosol. 2-isopropylmalate hydratase (EC 4.2.1.33), encoded by WP_052631082.1 and WP_052631084.1.
- H2O + NAD+ + L-Valine <=> 3-Methyl-2-oxobutanoate + H+ + NADH + Ammonium in the cytosol. Valine dehydrogenase (EC 1.4.1.23, 1.4.1.9), encoded by WP_052633546.1.
- 2-Oxoglutarate + L-Valine <=> 3-Methyl-2-oxobutanoate + L-Glutamate in the cytosol. Valine transaminase (EC 2.6.1.6), encoded by WP_052630891.1.
- 3-Methyl-2-oxobutanoate + L-Alanine => Pyruvate + L-Valine in the cytosol. Valine-pyruvate aminotransferase (EC 2.6.1.66), encoded by WP_052633529.1.
- 2-Oxobutanoate + H+ + Pyruvate => (S)-2-Aceto-2-hydroxybutanoate + CO2 in the cytosol. 2-aceto-2-hydroxybutanoate synthase (EC 2.2.1.6), no gene assigned.
- (S)-2-Aceto-2-hydroxybutanoate + H+ + NADPH <=> (R)-2,3-Dihydroxy-3-methylpentanoate + NADP+ in the cytosol. Ketol-acid reductoisomerase (2-Acetolactate) (EC 1.1.1.86), encoded by WP_052631051.1.
- (R)-2,3-Dihydroxy-3-methylpentanoate => (S)-3-Methyl-2-oxopentanoate + H2O in the cytosol. Dihydroxy-acid dehydratase (2,3-dihydroxy-3-methylpentanoate) (EC 4.2.1.9), encoded by WP_052631049.1 or WP_052631215.1 or WP_052633472.1.
- 2-Oxoglutarate + L-Isoleucine <=> (S)-3-Methyl-2-oxopentanoate + L-Glutamate in the cytosol. Isoleucine transaminase (EC 2.6.1.42), encoded by WP_052630891.1.
- 4-Methyl-2-oxopentanoate + L-Glutamate => 2-Oxoglutarate + L-Leucine in the cytosol. Leucine transaminase (irreversible) (EC 2.6.1.67), encoded by WP_052630891.1.
- H2O + L-Leucine + NAD+ <=> 4-Methyl-2-oxopentanoate + H+ + NADH + Ammonium in the cytosol. L leucine dehydrogenase (EC 1.4.1.9), encoded by WP_052633546.1.
- H+ + 2 Pyruvate => (S)-2-Acetolactate + CO2 in the cytosol. Acetolactate synthase (EC 2.2.1.6), no gene assigned.
- (R)-2,3-Dihydroxy-3-methylbutanoate + NADP+ <=> (S)-2-Acetolactate + H+ + NADPH in the cytosol. Ketol-acid reductoisomerase (2,3-dihydroxy-3-methylbutanoate) (EC 1.1.1.86), encoded by WP_052631051.1.
- 3-Carboxy-2-hydroxy-4-methylpentanoate + NAD+ => 3-Carboxy-4-methyl-2-oxopentanoate + H+ + NADH in the cytosol. 3-isopropylmalate dehydrogenase (EC 1.1.1.85), encoded by WP_052631064.1.
- 3-Carboxy-4-methyl-2-oxopentanoate + H+ => 4-Methyl-2-oxopentanoate + CO2 in the cytosol. 2-Oxo-4-methyl-3-carboxypentanoate decarboxylation (EC 1.1.1.85), encoded by WP_052631064.1 (can also be spontaneous).
- 3-Carboxy-2-hydroxy-4-methylpentanoate <=> 2-Isopropylmaleate + H2O in the cytosol. 3-isopropylmalate dehydratase (EC 4.2.1.33), encoded by WP_052631082.1 and WP_052631084.1.
- L-Threonine => 2-Oxobutanoate + Ammonium in the cytosol. L-threonine deaminase (EC 4.3.1.19), encoded by WP_052631058.1 or WP_052631796.1.

Subsystem: Valine, leucine, and isoleucine metabolism